Pentose and glucuronate interconversion in Xylanibacillus composti

Class: Carbohydrate metabolism. Proteins placed by automatic annotation (unreviewed entries).

Member: mannonate dehydratase (EC 4.2.1.8). Genes: uxuA_1 (XYCOK13_07380, A0A8J4H2V1), uxuA_2 (XYCOK13_33550, A0A8J4H6H5)
  D-mannonate = 2-dehydro-3-deoxy-D-gluconate + H2O [RHEA:20097]
